Organism: Burkholderia singularis. Proteins placed by automatic annotation (unreviewed entries).

Sub-pathway: acetoacetate from (S)-3-hydroxy-3-methylglutaryl-CoA
Step 1 of 1: hydroxymethylglutaryl-CoA lyase (EC 4.1.3.4). Genes: WS67_14695 (A0A103E1S9)
  (3S)-3-hydroxy-3-methylglutaryl-CoA = acetoacetate + acetyl-CoA [RHEA:24404]

Pathway: (S)-3-hydroxy-3-methylglutaryl-CoA degradation (metabolic intermediate metabolism) in Burkholderia singularis.
